A KEGG organism pathway
Organism: Pandoraea oxalativorans (Prokaryotes > Bacteria > Betaproteobacteria > Pandoraea)
Projected from a reference pathway through KEGG orthologs, so not all of it need apply to this organism.

Reactions:
- L-Tyrosine <=> 3-(4-Hydroxyphenyl)pyruvate. L-Tyrosine + 2-Oxoglutarate <=> 3-(4-Hydroxyphenyl)pyruvate + L-Glutamate (R00734, EC 2.6.1.57, 2.6.1.9). Catalysed by histidinol-phosphate aminotransferase: MB84_02515, MB84_13835; aromatic-amino-acid transaminase: MB84_08260, MB84_13230, MB84_03000.
- Prephenate => 3-(4-Hydroxyphenyl)pyruvate. Prephenate + NAD+ <=> 3-(4-Hydroxyphenyl)pyruvate + CO2 + NADH + H+ (R01728, EC 1.3.1.12). Catalysed by prephenate dehydrogenase: MB84_10770.

This pathway is Novobiocin biosynthesis - Pandoraea oxalativorans.
KEGG pathway pox00401
Class: Metabolism > Biosynthesis of other secondary metabolites
